Organism: Galdieria sulphuraria
Source: MapMan bin assignment (Mercator4 X4, Ensembl Plants 39)

Genes assigned to this bin (1):
- Gasu_08550 (3-oxoacyl-)

MapMan bin: Lipid metabolism > fatty acid synthesis > mitochondrial Type II fatty acid synthase (mtFAS) system > ketoacyl-ACP synthase (mtKAS)
Identifier: 5.1.6.5
Parent bin: Lipid metabolism > fatty acid synthesis > mitochondrial Type II fatty acid synthase (mtFAS) system
